Organism: Methylobacterium radiodurans. Proteins placed by automatic annotation (unreviewed entries).

Sub-pathway: isopentenyl diphosphate from 1-deoxy-D-xylulose 5-phosphate
Step 1 of 6: 1-deoxy-D-xylulose-5-phosphate reductoisomerase (EC 1.1.1.267). Genes: dxr (DK427_07515, A0A2U8VPQ3)
  2-C-methyl-D-erythritol 4-phosphate + NADP(+) = 1-deoxy-D-xylulose 5-phosphate + NADPH + H(+) [RHEA:13717]
Step 3 of 6: 4-(cytidine 5'-diphospho)-2-C-methyl-D-erythritol kinase (EC 2.7.1.148). Genes: ispE (DK427_00890, A0A2U8VLN3)
  4-CDP-2-C-methyl-D-erythritol + ATP = 4-CDP-2-C-methyl-D-erythritol 2-phosphate + ADP + H(+) [RHEA:18437]
Step 4 of 6: 2-C-methyl-D-erythritol 2,4-cyclodiphosphate synthase (EC 4.6.1.12). Genes: ispF (DK427_04635, A0A2U8VNS5)
  4-CDP-2-C-methyl-D-erythritol 2-phosphate = 2-C-methyl-D-erythritol 2,4-cyclic diphosphate + CMP [RHEA:23864]
Step 4 of 6: 2-C-methyl-D-erythritol 2,4-cyclodiphosphate synthase (EC 4.6.1.12); 2-C-methyl-D-erythritol 4-phosphate cytidylyltransferase (EC 2.7.7.60). Genes: ispDF (DK427_12475, A0A2U8VRV9)
  4-CDP-2-C-methyl-D-erythritol 2-phosphate = 2-C-methyl-D-erythritol 2,4-cyclic diphosphate + CMP [RHEA:23864]
  2-C-methyl-D-erythritol 4-phosphate + CTP + H(+) = 4-CDP-2-C-methyl-D-erythritol + diphosphate [RHEA:13429]
Step 5 of 6: (E)-4-hydroxy-3-methylbut-2-enyl-diphosphate synthase (flavodoxin) (EC 1.17.7.3). Genes: ispG (DK427_01140, A0A2U8VM21)
  (2E)-4-hydroxy-3-methylbut-2-enyl diphosphate + oxidized [flavodoxin] + H2O + 2 H(+) = 2-C-methyl-D-erythritol 2,4-cyclic diphosphate + reduced [flavodoxin] [RHEA:43604]
Step 6 of 6: 4-hydroxy-3-methylbut-2-enyl diphosphate reductase (EC 1.17.7.4). Genes: ispH (DK427_03330, A0A2U8VN75)
  dimethylallyl diphosphate + 2 oxidized [2Fe-2S]-[ferredoxin] + H2O = (2E)-4-hydroxy-3-methylbut-2-enyl diphosphate + 2 reduced [2Fe-2S]-[ferredoxin] + 2 H(+) [RHEA:24825]
  isopentenyl diphosphate + 2 oxidized [2Fe-2S]-[ferredoxin] + H2O = (2E)-4-hydroxy-3-methylbut-2-enyl diphosphate + 2 reduced [2Fe-2S]-[ferredoxin] + 2 H(+) [RHEA:24488]

Pathway: isopentenyl diphosphate biosynthesis via DXP pathway (isoprenoid biosynthesis) in Methylobacterium radiodurans.
